L-methionine biosynthesis via de novo pathway in Pseudodesulfovibrio profundus

Class: Amino-acid biosynthesis. Proteins placed by automatic annotation (unreviewed entries).

Sub-pathway: L-homoserine from L-aspartate
Step 1 of 3: aspartate kinase (EC 2.7.2.4). Genes: DPRO_0841 (A0A2C8F6R9)
  L-aspartate + ATP = 4-phospho-L-aspartate + ADP [RHEA:23776]
Step 2 of 3: aspartate-semialdehyde dehydrogenase (EC 1.2.1.11). Genes: asd (DPRO_0158, A0A2C8F4L2)
  L-aspartate 4-semialdehyde + phosphate + NADP(+) = 4-phospho-L-aspartate + NADPH + H(+) [RHEA:24284]
Step 3 of 3: homoserine dehydrogenase (EC 1.1.1.3). Genes: DPRO_0283 (A0A2C8F473)
  L-homoserine + NADP(+) = L-aspartate 4-semialdehyde + NADPH + H(+) [RHEA:15761]

Sub-pathway: L-methionine from L-homocysteine (MetH route)
Step 1 of 1: methionine synthase (EC 2.1.1.13). Genes: DPRO_2336 (A0A2C8F9D1)
  (6S)-5-methyl-5,6,7,8-tetrahydrofolate + L-homocysteine = (6S)-5,6,7,8-tetrahydrofolate + L-methionine [RHEA:11172]

Sub-pathway: O-acetyl-L-homoserine from L-homoserine
Step 1 of 1: homoserine O-acetyltransferase (EC 2.3.1.31). Genes: metXA (DPRO_1648, A0A2C8F719)
  L-homoserine + acetyl-CoA = O-acetyl-L-homoserine + CoA [RHEA:13701]
